Organism: Phaeobacter gallaeciensis DSM 26640, genome GCF_000511385.1 (Alphaproteobacteria); 10 of 10 orthologous groups of one pathway present.

- PyrB, Asparta (COG0540; Hte carbamoyltransferase, catalytic subunit): GAL_RS15645 (WP_024098538.1, 331 aa)
- PyrC, Dihydroorotase (COG0418; EC 3.5.2.3): GAL_RS11720 (WP_024097792.1, 346 aa)
  (S)-dihydroorotate + H2O = N-carbamoyl-L-aspartate + H(+)
- AllB, Dihydroorotase (COG0044; EC 3.5.2.3): GAL_RS10340 (WP_024097530.1, 484 aa), GAL_RS15665 (WP_024098542.1, 436 aa)
  (S)-dihydroorotate + H2O = N-carbamoyl-L-aspartate + H(+)
- PyrD, Dihydroorotate dehydrogenase (COG0167; EC 1.3.5.2): GAL_RS10355 (WP_024097533.1, 434 aa), GAL_RS10690 (WP_024097595.1, 352 aa)
  (S)-dihydroorotate + a quinone = orotate + a quinol
- PyrE, Orotate phosphoribosyltransferase (COG0461; EC 2.4.2.10): GAL_RS11725 (WP_024097793.1, 226 aa)
  orotidine 5'-phosphate + diphosphate = orotate + 5-phospho-alpha-D-ribose 1-diphosphate
- PyrF, Orotidine-5'-phosphate decarboxylase (COG0284; EC 4.1.1.23): GAL_RS16170 (WP_024098635.1, 243 aa)
  orotidine 5'-phosphate + H(+) = UMP + CO2
- Adk, Adenylate kinase (COG0563; EC 2.7.4.3): GAL_RS01580 (WP_024095840.1, 215 aa), GAL_RS10300 (WP_024097522.1, 227 aa)
  AMP + ATP = 2 ADP
- PyrH, Uridylate kinase (COG0528; EC 2.7.4.22): GAL_RS09665 (WP_024097400.1, 249 aa)
  UMP + ATP = UDP + ADP
- Ndk, Nucleoside diphosphate kinase (COG0105; EC 2.7.4.6): GAL_RS07085 (WP_024096904.1, 140 aa)
  (1) a ribonucleoside 5'-diphosphate + ATP = a ribonucleoside 5'-triphosphate + ADP. (2) a 2'-deoxyribonucleoside 5'-diphosphate + ATP = a 2'-deoxyribonucleoside 5'-triphosphate + ADP
- PyrG, CTP synthase (UTP-ammonia lyase) (COG0504; EC 6.3.4.2): GAL_RS04895 (WP_024096471.1, 547 aa)
  UTP + L-glutamine + ATP + H2O = CTP + L-glutamate + ADP + phosphate + 2 H(+)

Pathway or system: Pyrimidine biosynthesis.
